# External stimuli response > symbiont > common symbiotic signalling pathway (CSSP) > LysM receptor kinase (NFR5/NFP)

Organism: Chenopodium quinoa
Source: MapMan bin assignment (MapMan store resource 546)

Genes assigned to this bin (2):
- aur62025429-ra
- aur62008809-ra

Identifier: 26.10.1.2
Parent bin: External stimuli response > symbiont > common symbiotic signalling pathway (CSSP)
